AMP biosynthesis via de novo pathway in Hymenobacter gelipurpurascens

Class: Purine metabolism. Proteins placed by automatic annotation (unreviewed entries).

Sub-pathway: AMP from IMP
Step 1 of 2: adenylosuccinate synthase (EC 6.3.4.4). Genes: purA (SAMN06265337_2410, A0A212U8P9)
  IMP + L-aspartate + GTP = N(6)-(1,2-dicarboxyethyl)-AMP + GDP + phosphate + 2 H(+) [RHEA:15753]
Step 2 of 2: adenylosuccinate lyase (EC 4.3.2.2). Genes: SAMN06265337_0008 (A0A212SZI7)
  (2S)-2-[5-amino-1-(5-phospho-beta-D-ribosyl)imidazole-4-carboxamido]succinate = 5-amino-1-(5-phospho-beta-D-ribosyl)imidazole-4-carboxamide + fumarate [RHEA:23920]
  N(6)-(1,2-dicarboxyethyl)-AMP = fumarate + AMP [RHEA:16853]
